Organism: Vitis vinifera
Source: GrapeCyc enzyme list, placed on PMN pathways by enzyme name (computationally predicted pathway/genome database)

Steps:
1. glycine + a tetrahydrofolate + NAD+ => a 5,10-methylenetetrahydrofolate + ammonium + CO2 + NADH (EC 1.4.1.27)
   enzyme: gcv system, encoded by Vitvi03g01231, Vitvi01g00157, Vitvi01g00159
2. glycine + a 5,10-methylenetetrahydrofolate + H2O <=> L-serine + a tetrahydrofolate (EC 2.1.2.1)
   enzyme: 5,10-methylenetetrahydrofolate:glycine hydroxymethyltransferase, encoded by Vitvi18g00341, Vitvi07g02608, Vitvi18g00560, Vitvi07g02610, Vitvi07g04247, Vitvi04g00063, Vitvi00g04531, Vitvi05g01091, Vitvi12g01915, Vitvi07g01511
3. L-serine => pyruvate + ammonium (EC 4.3.1.17)
   enzyme: L-serine deaminase, encoded by Vitvi02g00339

Genes (14): Vitvi03g01231, Vitvi01g00157, Vitvi01g00159, Vitvi18g00341, Vitvi07g02608, Vitvi18g00560, Vitvi07g02610, Vitvi07g04247, Vitvi04g00063, Vitvi00g04531, Vitvi05g01091, Vitvi12g01915, Vitvi07g01511, Vitvi02g00339

Pathway name: glycine degradation

Identifier: PWY0-1608
Pathway class: Glycine Degradation
Evidence in the reference record: experimental
